One subsystem of EMBL GEMs Enterococcus rivorum LMG 25899, a genome-scale metabolic model of Enterococcus rivorum LMG 25899: 13 reactions and 17 genes.
The model file names no subsystems; reactions are grouped by the subsystem or pathway that their identifiers have in BiGG, VMH, KEGG or MetaCyc, so a group may be only a fragment of its pathway.

- L-Aspartate + ATP ⇌ 4-Phospho-L-aspartate + ADP in the cytosol. Aspartate kinase (EC 2.7.2.4), encoded by WP_069699396.1.
- L-Aspartate 4-semialdehyde + NADP+ + Phosphate ⇌ 4-Phospho-L-aspartate + H+ + NADPH in the cytosol. Aspartate-semialdehyde dehydrogenase (EC 1.2.1.11), encoded by WP_069698115.1.
- L-Allo-threonine + NADP+ ⇌ L-2-Amino-3-oxobutanoate + H+ + NADPH in the cytosol. L-allo-threonine dehydrogenase (EC 1.1.1.381), encoded by WP_069699222.1 or WP_069700065.1.
- L-Homoserine + NADP+ ⇌ L-Aspartate 4-semialdehyde + H+ + NADPH in the cytosol. Homoserine dehydrogenase (NADPH) (EC 1.1.1.3), encoded by WP_069698956.1.
- L-Aspartate 4-semialdehyde + Pyruvate → 2,3-Dihydrodipicolinate + H+ + 2 H2O in the cytosol. Dihydrodipicolinate synthase, encoded by WP_069698116.1.
- 2,3-Dihydrodipicolinate + H+ + NADPH → NADP+ + 2,3,4,5-Tetrahydrodipicolinate in the cytosol. Dihydrodipicolinate reductase (NADPH) (EC 1.3.1.26), encoded by WP_069698346.1.
- H2O + Succinyl-CoA + 2,3,4,5-Tetrahydrodipicolinate → CoA + N-Succinyl-2-L-amino-6-oxoheptanedioate in the cytosol. Tetrahydrodipicolinate succinylase (EC 2.3.1.117), encoded by WP_069698723.1.
- 2-Oxoglutarate + N-Succinyl-LL-2,6-diaminoheptanedioate ⇌ L-Glutamate + N-Succinyl-2-L-amino-6-oxoheptanedioate in the cytosol. Succinyldiaminopimelate transaminase (EC 2.6.1.17), encoded by WP_069698551.1.
- ATP + L-Homoserine → ADP + H+ + O-Phospho-L-homoserine in the cytosol. Homoserine kinase (EC 2.7.1.39), encoded by WP_069698958.1.
- H2O + O-Phospho-L-homoserine → Phosphate + L-Threonine in the cytosol. Threonine synthase (EC 4.2.3.1), encoded by WP_069698957.1.
- H2O + N-Succinyl-LL-2,6-diaminoheptanedioate → LL-2,6-Diaminoheptanedioate + Succinate in the cytosol. Succinyl-diaminopimelate desuccinylase (EC 3.5.1.18), encoded by WP_069697019.1 or WP_069697786.1 or WP_069698273.1 or WP_069700236.1.
- LL-2,6-Diaminoheptanedioate ⇌ Meso-2,6-Diaminoheptanedioate in the cytosol. Diaminopimelate epimerase (EC 5.1.1.7), encoded by WP_069698711.1.
- Meso-2,6-Diaminoheptanedioate + H+ → CO2 + L-Lysine in the cytosol. Diaminopimelate decarboxylase (EC 4.1.1.20), encoded by WP_069700042.1.

Subsystem: Threonine and Lysine Metabolism